One subsystem of KBase model GCF_000023745.1, a genome-scale metabolic model of Methylovorus glucosotrophus SIP3-4: 7 reactions and 6 genes.
The model file names no subsystems; reactions are grouped by the subsystem or pathway that their identifiers have in BiGG, VMH, KEGG or MetaCyc, so a group may be only a fragment of its pathway.

- H2O + Bactoprenyl diphosphate -> Phosphate + 2 H+ + Undecaprenylphosphate in the cytosol. Undecaprenyl-diphosphate phosphohydrolase (EC 3.6.1.27), encoded by MSIP34_RS13115.
- Undecaprenylphosphate + UDPMurAc(oyl-L-Ala-D-gamma-Glu-L-Lys-D-Ala-D-Ala) <-> UMP + MurAc(oyl-L-Ala-D-gamma-Glu-L-Lys-D-Ala-D-Ala)-diphospho- undecaprenol in the cytosol. UDPMurAc(oyl-L-Ala-D-gamma-Glu-L-Lys-D-Ala-D-Ala):undecaprenyl-phosphate phospho-N-acetylmuramoyl-pentapeptide-transferase (EC 2.7.8.13), encoded by MSIP34_RS02330.
- Undecaprenylphosphate + UDP-N-acetylmuramoyl-L-alanyl-D-glutamyl-6-carboxy-L-lysyl-D-alanyl- D-alanine <-> UMP + Undecaprenyl-diphospho-N-acetylmuramoyl-L-alanyl-D-glutamyl-meso-2-6-diaminopimeloyl-D-alanyl-D-alanine in the cytosol. UDP-N-acetylmuramoyl-L-alanyl-gamma-D-glutamyl-meso-2,6-diaminopimeloyl-D-alanyl-D-alanine:undecaprenyl-phosphate phospho-N-acetylmuramoyl-pentapeptide-transferase (EC 2.7.8.13), encoded by MSIP34_RS02330.
- UDP-N-acetylglucosamine + Undecaprenyl-diphospho-N-acetylmuramoyl-L-alanyl-D-glutamyl-meso-2-6-diaminopimeloyl-D-alanyl-D-alanine <-> UDP + Undecaprenyl-diphospho-N-acetylmuramoyl--N-acetylglucosamine-L-ala-D-glu-meso-2-6-diaminopimeloyl-D-ala-D-ala in the cytosol. UDP-N-acetyl-D-glucosamine:undecaprenyl-diphospho-N-acetylmuramoyl-L-alanyl-gamma-D-glutamyl-meso-2,6-diaminopimeloyl-D-alanyl-D-alanine 4-beta-N-acetylglucosaminlytransferase (EC 2.4.1.227), encoded by MSIP34_RS02345.
- ATP + NH3 + Undecaprenyl-diphospho-N-acetylmuramoyl--N-acetylglucosamine-L-ala-D-glu-meso-2-6-diaminopimeloyl-D-ala-D-ala -> ADP + Phosphate + H+ + Undecaprenyl-diphospho-N-acetylmuramoyl-(N-acetylglucosamine)-L-alanyl-D-glutaminyl-meso-2,6-diaminopimeloyl-D-alanyl-D-alanine in the cytosol. Undecaprenyl-diphospho-N-acetylmuramoyl-(N-acetylglucosamine)- (EC 6.3.1.2), encoded by MSIP34_RS12190 and MSIP34_RS12535 and MSIP34_RS04830.
- UDP-N-acetylglucosamine + MurAc(oyl-L-Ala-D-gamma-Glu-L-Lys-D-Ala-D-Ala)-diphospho- undecaprenol <-> UDP + Undecaprenyl-diphospho-N-acetylmuramoyl-(N-acetylglucosamine)-L-alanyl-gamma-D-glutamyl-L-lysyl-D-alanyl-D-alanine in the cytosol. UDP-N-acetyl-D-glucosamine:N-acetyl-alpha-D-muramyl(oyl-L-Ala-gamma-D-Glu-L-Lys-D-Ala-D-Ala)-diphosphoundecaprenol 4-beta-N-acetylglucosaminlytransferase (EC 2.4.1.227), encoded by MSIP34_RS02345.
- ATP + NH3 + Undecaprenyl-diphospho-N-acetylmuramoyl-(N-acetylglucosamine)-L-alanyl-gamma-D-glutamyl-L-lysyl-D-alanyl-D-alanine -> ADP + Phosphate + H+ + Undecaprenyl-diphospho-N-acetylmuramoyl-(N-acetylglucosamine)-L-alanyl-D-isoglutaminyl-L-lysyl-D-alanyl-D-alanine in the cytosol. Undecaprenyl-diphospho-N-acetylmuramoyl-(N-acetylglucosamine)-L-alanyl-gamma-D-glutamyl-L-lysyl-D-alanyl-D-alanine:ammonia ligase (ADP-forming) (EC 6.3.5.-), encoded by MSIP34_RS12190 and MSIP34_RS12535 and MSIP34_RS04830.

Subsystem: Peptidoglycan biosynthesis